MapMan bin: Amino acid metabolism > biosynthesis > glutamate family > glutamate-derived amino acids > proline
Species: Schrenkiella parvula
Database: MapMan bin assignment (PLAZA 5.0)
Identifier: 4.1.1.1.4
Parent bin: Amino acid metabolism > biosynthesis > glutamate family > glutamate-derived amino acids
Child terms with annotated genes: Amino acid metabolism > biosynthesis > glutamate family > glutamate-derived amino acids > proline > main pathway (3); Amino acid metabolism > biosynthesis > glutamate family > glutamate-derived amino acids > proline > alternative pathway (1)

Amino acid metabolism > biosynthesis > glutamate family > glutamate-derived amino acids > proline > main pathway (3):
- Sp4g22080
- Sp5g06860
- Sp6g29240

Amino acid metabolism > biosynthesis > glutamate family > glutamate-derived amino acids > proline > alternative pathway (1):
- Sp2g11040
